UMP biosynthesis via de novo pathway in Chryseobacterium taichungense

Class: Pyrimidine metabolism. Proteins placed by automatic annotation (unreviewed entries).

Sub-pathway: (S)-dihydroorotate from bicarbonate
Step 1 of 3: carbamoyl-phosphate synthase (glutamine-hydrolyzing) (EC 6.3.5.5); glutaminase (EC 3.5.1.2). Genes: carA (SAMN05421856_102131, A0A1H7X175)
  hydrogencarbonate + L-glutamine + 2 ATP + H2O = carbamoyl phosphate + L-glutamate + 2 ADP + phosphate + 2 H(+) [RHEA:18633]
  L-glutamine + H2O = L-glutamate + NH4(+) [RHEA:15889]
Step 1 of 3: carbamoyl-phosphate synthase (glutamine-hydrolyzing) (EC 6.3.5.5); carbamoyl-phosphate synthase (ammonia) (EC 6.3.4.16). Genes: carB (SAMN05421856_102132, A0A1H7X0J6)
  hydrogencarbonate + L-glutamine + 2 ATP + H2O = carbamoyl phosphate + L-glutamate + 2 ADP + phosphate + 2 H(+) [RHEA:18633]
  hydrogencarbonate + NH4(+) + 2 ATP = carbamoyl phosphate + 2 ADP + phosphate + 2 H(+) [RHEA:18029]
Step 2 of 3: aspartate carbamoyltransferase (EC 2.1.3.2). Genes: pyrB (SAMN05421856_102130, A0A1H7X0G4)
  carbamoyl phosphate + L-aspartate = N-carbamoyl-L-aspartate + phosphate + H(+) [RHEA:20013]

Sub-pathway: orotate from (S)-dihydroorotate (quinone route)
Step 1 of 1: dihydroorotate dehydrogenase (quinone) (EC 1.3.5.2). Genes: pyrD (SAMN05421856_104365, A0A1H7ZNZ2)
  (S)-dihydroorotate + a quinone = orotate + a quinol [RHEA:30187]

Sub-pathway: UMP from orotate
Step 1 of 2: orotate phosphoribosyltransferase (EC 2.4.2.10). Genes: pyrE (SAMN05421856_101442, A0A1H7W3C4)
  orotidine 5'-phosphate + diphosphate = orotate + 5-phospho-alpha-D-ribose 1-diphosphate [RHEA:10380]
